Peptidyl-diphthamide biosynthesis in Capsaspora owczarzaki ATCC 30864

Class: Protein modification. Proteins placed by automatic annotation (unreviewed entries).

Member: 2-(3-amino-3-carboxypropyl)histidine synthase (EC 2.5.1.108). Genes: CAOG_002451 (A0A0D2WL93)
  L-histidyl-[translation elongation factor 2] + S-adenosyl-L-methionine = 2-[(3S)-amino-3-carboxypropyl]-L-histidyl-[translation elongation factor 2] + S-methyl-5'-thioadenosine + H(+) [RHEA:36783]
Member: diphthine methyl ester synthase (EC 2.1.1.314). Genes: CAOG_004356 (A0A0D2X330)
  2-[(3S)-amino-3-carboxypropyl]-L-histidyl-[translation elongation factor 2] + 4 S-adenosyl-L-methionine = diphthine methyl ester-[translation elongation factor 2] + 4 S-adenosyl-L-homocysteine + 3 H(+) [RHEA:42652]
Other members. Genes: CAOG_000434 (A0A0D2X0D3)
